# Lysine biosynthesis - Superficieibacter sp. HKU1
KEGG pathway supe00300
Organism: Superficieibacter sp. HKU1 (Prokaryotes > Bacteria > Enterobacteria > Superficieibacter)
Genes are placed on KEGG's reference pathway by orthology. The organism may not use every step.
Class: Metabolism > Amino acid metabolism

## Lysine biosynthesis, succinyl-DAP pathway, aspartate => lysine (module M00016, complete in this genome)
(1) L-Aspartate => 4-Phospho-L-aspartate. ATP + L-Aspartate <=> ADP + 4-Phospho-L-aspartate (R00480, EC 2.7.2.4). Catalysed by aspartate kinase: lysC (P0H77_21290); bifunctional aspartokinase / homoserine dehydrogenase 1: thrA (P0H77_04095); bifunctional aspartokinase / homoserine dehydrogenase 2: metL (P0H77_22290).
(2) 4-Phospho-L-aspartate => L-Aspartate 4-semialdehyde. L-Aspartate 4-semialdehyde + Orthophosphate + NADP+ <=> 4-Phospho-L-aspartate + NADPH + H+ (R02291, EC 1.2.1.11). Catalysed by aspartate-semialdehyde dehydrogenase: asd (P0H77_01845).
(3) L-Aspartate 4-semialdehyde => (2S,4S)-4-Hydroxy-2,3,4,5-tetrahydrodipicolinate. L-Aspartate 4-semialdehyde + Pyruvate <=> (2S,4S)-4-Hydroxy-2,3,4,5-tetrahydrodipicolinate + H2O (R10147, EC 4.3.3.7). Catalysed by 4-hydroxy-tetrahydrodipicolinate synthase: dapA (P0H77_15530).
(4) (2S,4S)-4-Hydroxy-2,3,4,5-tetrahydrodipicolinate => 2,3,4,5-Tetrahydrodipicolinate. 2,3,4,5-Tetrahydrodipicolinate + NAD+ + H2O <=> (2S,4S)-4-Hydroxy-2,3,4,5-tetrahydrodipicolinate + NADH + H+ (R04198, EC 1.17.1.8). Catalysed by 4-hydroxy-tetrahydrodipicolinate reductase: dapB (P0H77_04350). Alternatively: 2,3,4,5-Tetrahydrodipicolinate + NADP+ + H2O <=> (2S,4S)-4-Hydroxy-2,3,4,5-tetrahydrodipicolinate + NADPH + H+ (R04199, EC 1.17.1.8). Catalysed by 4-hydroxy-tetrahydrodipicolinate reductase: dapB.
(5) 2,3,4,5-Tetrahydrodipicolinate => N-Succinyl-2-L-amino-6-oxoheptanedioate. Succinyl-CoA + 2,3,4,5-Tetrahydrodipicolinate + H2O <=> CoA + N-Succinyl-2-L-amino-6-oxoheptanedioate (R04365, EC 2.3.1.117). Catalysed by 2,3,4,5-tetrahydropyridine-2,6-dicarboxylate N-succinyltransferase: dapD (P0H77_05035).
(6) N-Succinyl-2-L-amino-6-oxoheptanedioate <=> N-Succinyl-LL-2,6-diaminoheptanedioate. N-Succinyl-LL-2,6-diaminoheptanedioate + 2-Oxoglutarate <=> N-Succinyl-2-L-amino-6-oxoheptanedioate + L-Glutamate (R04475, EC 2.6.1.17). Catalysed by acetylornithine/N-succinyldiaminopimelate aminotransferase: P0H77_02210.
(7) N-Succinyl-LL-2,6-diaminoheptanedioate => LL-2,6-Diaminoheptanedioate. N-Succinyl-LL-2,6-diaminoheptanedioate + H2O <=> Succinate + LL-2,6-Diaminoheptanedioate (R02734, EC 3.5.1.18). Catalysed by succinyl-diaminopimelate desuccinylase: dapE (P0H77_15495), P0H77_18855.
(8) LL-2,6-Diaminoheptanedioate <=> meso-2,6-Diaminoheptanedioate (R02735, EC 5.1.1.7). Catalysed by diaminopimelate epimerase: dapF (P0H77_21865).
(9) meso-2,6-Diaminoheptanedioate => L-Lysine. meso-2,6-Diaminoheptanedioate <=> L-Lysine + CO2 (R00451, EC 4.1.1.20). Catalysed by diaminopimelate decarboxylase: lysA (P0H77_17510).

## Further reactions
* meso-2,6-Diaminoheptanedioate => UDP-N-acetylmuramoyl-L-alanyl-gamma-D-glutamyl-meso-2,6-diaminopimelate. ATP + UDP-N-acetylmuramoyl-L-alanyl-D-glutamate + meso-2,6-Diaminoheptanedioate <=> ADP + Orthophosphate + UDP-N-acetylmuramoyl-L-alanyl-gamma-D-glutamyl-meso-2,6-diaminopimelate (R02788, EC 6.3.2.13). Catalysed by UDP-N-acetylmuramoyl-L-alanyl-D-glutamate--2,6-diaminopimelate ligase: murE (P0H77_04570).
* UDP-N-acetylmuramoyl-L-alanyl-gamma-D-glutamyl-meso-2,6-diaminopimelate => UDP-N-acetylmuramoyl-L-alanyl-D-glutamyl-6-carboxy-L-lysyl-D-alanyl-D-alanine. ATP + UDP-N-acetylmuramoyl-L-alanyl-gamma-D-glutamyl-meso-2,6-diaminopimelate + D-Alanyl-D-alanine <=> ADP + Orthophosphate + UDP-N-acetylmuramoyl-L-alanyl-D-glutamyl-6-carboxy-L-lysyl-D-alanyl-D-alanine (R04617, EC 6.3.2.10). Catalysed by UDP-N-acetylmuramoyl-tripeptide--D-alanyl-D-alanine ligase: murF (P0H77_04575).
* L-Homoserine <=> L-Aspartate 4-semialdehyde. L-Homoserine + NAD+ <=> L-Aspartate 4-semialdehyde + NADH + H+ (R01773, EC 1.1.1.3). Catalysed by bifunctional aspartokinase / homoserine dehydrogenase 1: thrA; bifunctional aspartokinase / homoserine dehydrogenase 2: metL.
* L-Homoserine <=> L-Aspartate 4-semialdehyde. L-Homoserine + NADP+ <=> L-Aspartate 4-semialdehyde + NADPH + H+ (R01775, EC 1.1.1.3). Catalysed by bifunctional aspartokinase / homoserine dehydrogenase 1: thrA; bifunctional aspartokinase / homoserine dehydrogenase 2: metL.

## Compounds on the reference map, across all species
Acetyl-CoA; 2-Oxoglutarate; L-Lysine; L-Aspartate; L-Homoserine; 2-Oxoadipate; L-Aspartate 4-semialdehyde; N6-(L-1,3-Dicarboxypropyl)-L-lysine; LL-2,6-Diaminoheptanedioate; meso-2,6-Diaminoheptanedioate; L-2-Aminoadipate; (R)-2-Hydroxybutane-1,2,4-tricarboxylate; 4-Phospho-L-aspartate; L-2-Amino-6-oxoheptanedioate; 2,3,4,5-Tetrahydrodipicolinate; (Z)-But-1-ene-1,2,4-tricarboxylate; L-2-Aminoadipate 6-semialdehyde; N6-Acetyl-LL-2,6-diaminoheptanedioate; N-Succinyl-LL-2,6-diaminoheptanedioate; N-Succinyl-2-L-amino-6-oxoheptanedioate; UDP-N-acetylmuramoyl-L-alanyl-gamma-D-glutamyl-meso-2,6-diaminopimelate; UDP-N-acetylmuramoyl-L-alanyl-D-glutamyl-6-carboxy-L-lysyl-D-alanyl-D-alanine; alpha-Aminoadipoyl-S-acyl enzyme; N-Acetyl-L-2-amino-6-oxopimelate; L-2-Aminoadipate adenylate; Homoisocitrate; L-Pyrrolysine; LysW-gamma-L-alpha-aminoadipate; LysW-gamma-L-alpha-aminoadipyl 6-phosphate; LysW-gamma-L-alpha-aminoadipate 6-semialdehyde; LysW-gamma-L-lysine; (2S,4S)-4-Hydroxy-2,3,4,5-tetrahydrodipicolinate; (2R,3R)-3-Methylornithine; (2R,3R)-3-Methylornithinyl-N6-lysine; (2R,3R)-3-Methylglutamyl-5-semialdehyde-N6-lysine

## Modules complete in this genome
* Lysine biosynthesis, succinyl-DAP pathway, aspartate => lysine (M00016)

## Related pathways
* Glycolysis / Gluconeogenesis; Citrate cycle (TCA cycle); Alanine, aspartate and glutamate metabolism; Glycine, serine and threonine metabolism; Lysine degradation; Peptidoglycan biosynthesis; Pyruvate metabolism
